Protein translocation > chloroplast > thylakoid membrane SRP insertion system
Coffea canephora, MapMan bin assignment (PLAZA 5.0)

Identifier: 23.1.7
Parent bin: Protein translocation > chloroplast
Child terms with annotated genes: Protein translocation > chloroplast > thylakoid membrane SRP insertion system > TIC-to-SRP handover factor (LTD) (1); Protein translocation > chloroplast > thylakoid membrane SRP insertion system > stromal sorting factor (STIC2) (1); Protein translocation > chloroplast > thylakoid membrane SRP insertion system > SRP43-SRP54 transit complex (2); Protein translocation > chloroplast > thylakoid membrane SRP insertion system > SRP receptor protein (cpFtsY) (1); Protein translocation > chloroplast > thylakoid membrane SRP insertion system > membrane insertase (ALB3/ALB4) (2)

Protein translocation > chloroplast > thylakoid membrane SRP insertion system > TIC-to-SRP handover factor (LTD) (1):
- Cc05_g13500

Protein translocation > chloroplast > thylakoid membrane SRP insertion system > stromal sorting factor (STIC2) (1):
- Cc06_g14830

Protein translocation > chloroplast > thylakoid membrane SRP insertion system > SRP43-SRP54 transit complex (2):
Cc06_g05970 Cc10_g12130

Protein translocation > chloroplast > thylakoid membrane SRP insertion system > SRP receptor protein (cpFtsY) (1):
- Cc00_g12130

Protein translocation > chloroplast > thylakoid membrane SRP insertion system > membrane insertase (ALB3/ALB4) (2):
- Cc01_g12660
- Cc11_g16220
